Riboflavin biosynthesis in Saccharopolyspora elongata

Class: Cofactor biosynthesis. Proteins placed by automatic annotation (unreviewed entries).

Sub-pathway: 2-hydroxy-3-oxobutyl phosphate from D-ribulose 5-phosphate
Step 1 of 1: 3,4-dihydroxy-2-butanone-4-phosphate synthase (EC 4.1.99.12); GTP cyclohydrolase II (EC 3.5.4.25). Genes: ribBA (E1288_45235, A0A4R4XSX2), ribBA (E1288_41760, A0A4R4XXQ7)
  D-ribulose 5-phosphate = (2S)-2-hydroxy-3-oxobutyl phosphate + formate + H(+) [RHEA:18457]
  GTP + 4 H2O = 2,5-diamino-6-hydroxy-4-(5-phosphoribosylamino)-pyrimidine + formate + 2 phosphate + 3 H(+) [RHEA:23704]

Sub-pathway: 5-amino-6-(D-ribitylamino)uracil from GTP
Step 1 of 4: GTP cyclohydrolase II (EC 3.5.4.25). Genes: ribA (E1288_30235, A0A4R4YED0)
  GTP + 4 H2O = 2,5-diamino-6-hydroxy-4-(5-phosphoribosylamino)-pyrimidine + formate + 2 phosphate + 3 H(+) [RHEA:23704]
Step 2 of 4: diaminohydroxyphosphoribosylaminopyrimidine deaminase (EC 3.5.4.26); 5-amino-6-(5-phosphoribosylamino)uracil reductase (EC 1.1.1.193). Genes: ribD (E1288_41750, A0A4R4XYD0)
  2,5-diamino-6-hydroxy-4-(5-phosphoribosylamino)-pyrimidine + H2O + H(+) = 5-amino-6-(5-phospho-D-ribosylamino)uracil + NH4(+) [RHEA:21868]
  5-amino-6-(5-phospho-D-ribitylamino)uracil + NADP(+) = 5-amino-6-(5-phospho-D-ribosylamino)uracil + NADPH + H(+) [RHEA:17845]

Sub-pathway: riboflavin from 2-hydroxy-3-oxobutyl phosphate and 5-amino-6-(D-ribitylamino)uracil
Step 1 of 2: 6,7-dimethyl-8-ribityllumazine synthase (EC 2.5.1.78). Genes: ribH (E1288_41765, A0A4R4XZX9)
  (2S)-2-hydroxy-3-oxobutyl phosphate + 5-amino-6-(D-ribitylamino)uracil = 6,7-dimethyl-8-(1-D-ribityl)lumazine + phosphate + 2 H2O + H(+) [RHEA:26152]
